# External stimuli response > drought > stomatal closure signalling

Organism: Aegilops tauschii
Source: MapMan bin assignment (PLAZA 5.0)

External stimuli response > drought > stomatal closure signalling > histone methylase (CAU1/PRMT5) (1):
AET6Gv20283300

External stimuli response > drought > stomatal closure signalling > calcium sensor (CAS) (1):
AET6Gv20730900

Identifier: 26.5.1
Parent bin: External stimuli response > drought
Child terms with annotated genes: External stimuli response > drought > stomatal closure signalling > histone methylase (CAU1/PRMT5) (1); External stimuli response > drought > stomatal closure signalling > calcium sensor (CAS) (1)
